RNA processing > pre-mRNA splicing > spliceosome-associated non-snRNP MOS4-associated complex (MAC) > recruitment to spliceosome > arginine methyltransferase (PRMT5/CAU1)
Olea europaea, MapMan bin assignment (PLAZA 5.0)

Identifier: 16.2.5.3.1
Parent bin: RNA processing > pre-mRNA splicing > spliceosome-associated non-snRNP MOS4-associated complex (MAC) > recruitment to spliceosome

Genes assigned to this bin (1):
- Oeu002012.3
